Lipoprotein biosynthesis (signal peptide cleavage) in Thalassotalea agarivorans

Class: Protein modification. Proteins placed by automatic annotation (unreviewed entries).

Other members. Genes: lspA (SAMN05660429_00328, A0A1H9YS14)
